A KEGG organism pathway
Organism: Embiotoca jacksoni (black perch) (Eukaryotes > Animals > Fishes > other Teleostei)
Projected from a reference pathway through KEGG orthologs, so not all of it need apply to this organism.

Reactions:
Riboflavin => FMN. ATP + Riboflavin <=> ADP + FMN (R00549, EC 2.7.1.26). Catalysed by riboflavin kinase: rfk (138191711).
FMN => FAD. ATP + FMN <=> Diphosphate + FAD (R00161, EC 2.7.7.2). Catalysed by FAD synthetase: flad1 (138194206).
FMN => Riboflavin. FMN + H2O <=> Riboflavin + Orthophosphate (R00548, EC 3.1.3.2). Catalysed by tartrate-resistant acid phosphatase type 5: acp5b (138199212), acp5a (138208163), 138208169; low molecular weight phosphotyrosine protein phosphatase: acp1 (138203414); lysosomal acid phosphatase: acp2 (138208521).
Riboflavin => Reduced riboflavin. Reduced riboflavin + NADP+ <=> Riboflavin + NADPH + H+ (R05707, EC 1.5.1.30). Catalysed by biliverdin reductase / flavin reductase: blvrb (138205433).
FAD => FMN. FAD + H2O <=> AMP + FMN (R00160, EC 3.6.1.9). Catalysed by ectonucleotide pyrophosphatase/phosphodiesterase family member 1/3: 138209810, enpp1 (138213133).
FAD => FADH2. FAD + NADPH + H+ <=> FADH2 + NADP+ (R09520, EC 1.5.1.30). Catalysed by biliverdin reductase / flavin reductase: blvrb.

Name of this pathway: Riboflavin metabolism - Embiotoca jacksoni (black perch)
KEGG pathway eja00740
Class: Metabolism > Metabolism of cofactors and vitamins
